Pathway: Nicotinate and nicotinamide metabolism - Methyloradius palustris
KEGG pathway mpau00760
Organism: Methyloradius palustris (Prokaryotes > Bacteria > Betaproteobacteria > Methyloradius)
Genes are placed on KEGG's reference pathway by orthology. The organism may not use every step.
Only part of this genome's gene assignments is listed here.
Class: Metabolism > Metabolism of cofactors and vitamins

[NAD biosynthesis, aspartate => quinolinate => NAD (module M00115, complete in this genome)]
1. L-Aspartate => Iminoaspartate. L-Aspartate + Oxygen <=> Iminoaspartate + Hydrogen peroxide (R00481, EC 1.4.3.16). Catalysed by L-aspartate oxidase: nadB (ZMTM_18830).
2. Iminoaspartate => Quinolinate. Quinolinate + 2 H2O + Orthophosphate <=> Iminoaspartate + Glycerone phosphate (R04292, EC 2.5.1.72). Catalysed by quinolinate synthase: nadA (ZMTM_22650).
3. Quinolinate => Nicotinate D-ribonucleotide. Nicotinate D-ribonucleotide + Diphosphate + CO2 <=> Quinolinate + 5-Phospho-alpha-D-ribose 1-diphosphate (R03348, EC 2.4.2.19). Catalysed by nicotinate-nucleotide pyrophosphorylase (carboxylating): nadC (ZMTM_20080).
4. Nicotinate D-ribonucleotide <=> Deamino-NAD+. ATP + Nicotinate D-ribonucleotide <=> Diphosphate + Deamino-NAD+ (R03005, EC 2.7.7.18). Catalysed by nicotinate-nucleotide adenylyltransferase: nadD (ZMTM_20530).
5. Deamino-NAD+ => NAD+. ATP + Deamino-NAD+ + Ammonia <=> AMP + Diphosphate + NAD+ (R00189, EC 6.3.1.5). Catalysed by NAD+ synthase: nadE (ZMTM_18170).

[Further reactions]
Succinate semialdehyde => Succinate. Succinate semialdehyde + NAD+ + H2O <=> Succinate + NADH + H+ (R00713, EC 1.2.1.16). Catalysed by succinate-semialdehyde dehydrogenase / glutarate-semialdehyde dehydrogenase: puuC (ZMTM_12860).
Succinate semialdehyde => Succinate. Succinate semialdehyde + NADP+ + H2O <=> Succinate + NADPH + H+ (R00714, EC 1.2.1.16, 1.2.1.79). Catalysed by succinate-semialdehyde dehydrogenase / glutarate-semialdehyde dehydrogenase: puuC.
Nicotinate D-ribonucleotide => Nicotinate D-ribonucleoside. Nicotinate D-ribonucleotide + H2O <=> Nicotinate D-ribonucleoside + Orthophosphate (R03346, EC 3.1.3.5). Catalysed by 5'/3'-nucleotidase: surE (ZMTM_09120).
Nicotinamide D-ribonucleotide <=> NAD+. ATP + Nicotinamide D-ribonucleotide <=> Diphosphate + NAD+ (R00137, EC 2.7.7.18). Catalysed by nicotinate-nucleotide adenylyltransferase: nadD.
NAD+ => NADP+. ATP + NAD+ <=> ADP + NADP+ (R00104, EC 2.7.1.23). Catalysed by NAD+ kinase: nadK (ZMTM_18030).
Nicotinamide D-ribonucleotide => Nicotinate D-ribonucleotide. Nicotinamide D-ribonucleotide + H2O <=> Nicotinate D-ribonucleotide + Ammonia (R02322, EC 3.5.1.42). Catalysed by nicotinamide-nucleotide amidase: ZMTM_06160.
Nicotinamide D-ribonucleotide => Nicotinamide-beta-riboside. Nicotinamide D-ribonucleotide + H2O <=> Nicotinamide-beta-riboside + Orthophosphate (R02323, EC 3.1.3.5). Catalysed by 5'/3'-nucleotidase: surE.

[Modules complete in this genome]
NAD biosynthesis, aspartate => quinolinate => NAD (M00115)
